# Protein biosynthesis > translation elongation > eEF1 aminoacyl-tRNA binding factor activity > aminoacyl-tRNA binding factor (eEF1A)

Organism: Miscanthus sinensis
Source: MapMan bin assignment (PLAZA 5.0)

Genes assigned to this bin (11):
- Misin03G325500
- Misin16G119500
- Misin16G119600
- Misin16G119700
- Misin17G121300
- Misin17G121600
- Misin17G121800
- Misin18G180600
- Misin18G180700
- Misin19G173700
- Misin19G173900

Identifier: 17.5.1.1
Parent bin: Protein biosynthesis > translation elongation > eEF1 aminoacyl-tRNA binding factor activity
